One subsystem of EMBL GEMs Pararhodospirillum photometricum DSM 122, a genome-scale metabolic model of Pararhodospirillum photometricum DSM 122: 20 reactions and 18 genes.
The model file names no subsystems; reactions are grouped by the subsystem or pathway that their identifiers have in BiGG, VMH, KEGG or MetaCyc, so a group may be only a fragment of its pathway.

- L-Aspartate + GTP + IMP → N6-(1,2-Dicarboxyethyl)-AMP + GDP + 2 H+ + Phosphate in the cytosol. Adenylosuccinate synthase (EC 6.3.4.4), encoded by WP_014415133.1.
- N6-(1,2-Dicarboxyethyl)-AMP ⇌ AMP + Fumarate in the cytosol. Adenylsuccinate lyase (EC 4.3.2.2), encoded by WP_014416457.1.
- (S)-2-[5-Amino-1-(5-phospho-D-ribosyl)imidazole-4-carboxamido]succinate ⇌ 5-Amino-1-(5-Phospho-D-ribosyl)imidazole-4-carboxamide + Fumarate in the cytosol. Adenylosuccinate lyase (EC 4.3.2.2), encoded by WP_014416457.1.
- 10-Formyltetrahydrofolate + 5-Amino-1-(5-Phospho-D-ribosyl)imidazole-4-carboxamide ⇌ 5-Formamido-1-(5-phospho-D-ribosyl)imidazole-4-carboxamide + 5,6,7,8-Tetrahydrofolate in the cytosol. Phosphoribosylaminoimidazolecarboxamide formyltransferase (EC 2.1.2.3), encoded by WP_014414321.1.
- H2O + IMP ⇌ 5-Formamido-1-(5-phospho-D-ribosyl)imidazole-4-carboxamide in the cytosol. IMP cyclohydrolase (EC 3.5.4.10), encoded by WP_014414321.1.
- 10-Formyltetrahydrofolate + N1-(5-Phospho-D-ribosyl)glycinamide ⇌ N2-Formyl-N1-(5-phospho-D-ribosyl)glycinamide + H+ + 5,6,7,8-Tetrahydrofolate in the cytosol. Phosphoribosylglycinamide formyltransferase (EC 2.1.2.2), encoded by WP_081581842.1.
- ATP + N2-Formyl-N1-(5-phospho-D-ribosyl)glycinamide + L-Glutamine + H2O → ADP + 2-(Formamido)-N1-(5-phospho-D-ribosyl)acetamidine + L-Glutamate + H+ + Phosphate in the cytosol. Phosphoribosylformylglycinamidine synthase (EC 6.3.5.3), encoded by WP_041796026.1 or WP_041796028.1.
- ATP + 2-(Formamido)-N1-(5-phospho-D-ribosyl)acetamidine → ADP + 5-amino-1-(5-phospho-D-ribosyl)imidazole + 2 H+ + Phosphate in the cytosol. Phosphoribosylaminoimidazole synthase (EC 6.3.3.1), encoded by WP_014414731.1.
- L-Aspartate + Carbamoyl phosphate → N-Carbamoyl-L-aspartate + H+ + Phosphate in the cytosol. Aspartate carbamoyltransferase (EC 2.1.3.2), encoded by WP_014415712.1.
- (S)-Dihydroorotate + H2O ⇌ N-Carbamoyl-L-aspartate + H+ in the cytosol. Dihydroorotase (EC 3.5.2.3), encoded by WP_014416320.1 or WP_041795535.1.
- ATP + L-Glutamine + H2O + UTP → ADP + CTP + L-Glutamate + 2 H+ + Phosphate in the cytosol. CTP synthase (glutamine) (EC 6.3.4.2), encoded by WP_014413886.1.
- (S)-Dihydroorotate + Ubiquinone-8 → Orotate + Ubiquinol-8 in the cytosol. Dihydoorotic acid dehydrogenase (quinone8), no gene assigned.
- Orotidine 5'-phosphate + Diphosphate ⇌ Orotate + 5-Phospho-alpha-D-ribose 1-diphosphate in the cytosol. Orotate phosphoribosyltransferase (EC 2.4.2.10), encoded by WP_014414847.1.
- L-Glutamine + H2O + 5-Phospho-alpha-D-ribose 1-diphosphate → L-Glutamate + Diphosphate + 5-Phospho-beta-D-ribosylamine in the cytosol. Glutamine phosphoribosyldiphosphate amidotransferase (EC 2.4.2.14), encoded by WP_014414682.1.
- ATP + Glycine + 5-Phospho-beta-D-ribosylamine ⇌ ADP + N1-(5-Phospho-D-ribosyl)glycinamide + H+ + Phosphate in the cytosol. Phosphoribosylglycinamide synthase (EC 6.3.4.13), encoded by WP_014414731.1.
- H2O + IMP + NAD+ → H+ + NADH + Xanthosine 5'-phosphate in the cytosol. IMP dehydrogenase (EC 1.1.1.205), encoded by WP_041794537.1.
- ATP + Ammonium + Xanthosine 5'-phosphate → AMP + GMP + 2 H+ + Diphosphate in the cytosol. GMP synthase (EC 6.3.5.2), encoded by WP_014413757.1 or WP_014414935.1.
- ATP + L-Glutamine + H2O + Xanthosine 5'-phosphate → AMP + L-Glutamate + GMP + 2 H+ + Diphosphate in the cytosol. GMP synthase (EC 6.3.5.2), encoded by WP_014413757.1 or WP_014414935.1.
- H+ + Orotidine 5'-phosphate → CO2 + UMP in the cytosol. Orotidine-5'-phosphate decarboxylase (EC 4.1.1.23), encoded by WP_014413568.1.
- 5-amino-1-(5-phospho-D-ribosyl)imidazole-4-carboxylate + L-Aspartate + ATP → (S)-2-[5-Amino-1-(5-phospho-D-ribosyl)imidazole-4-carboxamido]succinate + ADP + H+ + Phosphate in the cytosol. Phosphoribosylaminoimidazolesuccinocarboxamide synthase (EC 6.3.2.6), encoded by WP_041796030.1.

Genes: WP_014416457.1, WP_014415133.1, WP_014414321.1, WP_014415712.1, WP_014413886.1, WP_014416320.1, WP_041795535.1, WP_081581842.1, WP_014414682.1, WP_014413757.1, WP_014414935.1, WP_041794537.1, WP_014413568.1, WP_014414847.1, WP_014414731.1, WP_041796030.1, WP_041796026.1, WP_041796028.1

Subsystem: Purine and Pyrimidine Biosynthesis